MapMan bin: Protein modification > phosphorylation > TKL protein kinase superfamily > protein kinase (LRK10-1-like)
Species: Physcomitrium patens
Database: MapMan bin assignment (MapMan store resource 542)
Identifier: 18.4.1.20
Parent bin: Protein modification > phosphorylation > TKL protein kinase superfamily

Genes assigned to this bin (2):
- pp3c14_15710v3.1
- pp3c17_17580v3.1
